Organism: Mesorhizobium tianshanense. Proteins placed by automatic annotation (unreviewed entries).

Member: pyruvate, water dikinase (EC 2.7.9.2). Genes: IQ26_05296 (A0A562N7Z6)
  pyruvate + ATP + H2O = phosphoenolpyruvate + AMP + phosphate + 2 H(+) [RHEA:11364]
Member: glucose-6-phosphate isomerase (EC 5.3.1.9). Genes: pgi (IQ26_04334, A0A562NKD8)
  alpha-D-glucose 6-phosphate = beta-D-fructose 6-phosphate [RHEA:11816]
Member: triose-phosphate isomerase (EC 5.3.1.1). Genes: IQ26_00708 (A0A562PD24), tpiA (IQ26_00531, A0A562PEB6)
  D-glyceraldehyde 3-phosphate = dihydroxyacetone phosphate [RHEA:18585]
Member: phosphoenolpyruvate carboxykinase (ATP) (EC 4.1.1.49). Genes: pckA (IQ26_04531, A0A562NGN8)
  oxaloacetate + ATP = phosphoenolpyruvate + ADP + CO2 [RHEA:18617]
Member: pyruvate carboxylase (EC 6.4.1.1). Genes: IQ26_07471 (A0A562MCL0)
  hydrogencarbonate + pyruvate + ATP = oxaloacetate + ADP + phosphate + H(+) [RHEA:20844]

Pathway: gluconeogenesis (carbohydrate biosynthesis) in Mesorhizobium tianshanense.
